XMP biosynthesis via salvage pathway in Bifidobacterium moraviense

Class: Purine metabolism. Proteins placed by automatic annotation (unreviewed entries).

Sub-pathway: XMP from xanthine
Step 1 of 1: xanthine phosphoribosyltransferase (EC 2.4.2.22). Genes: xpt (G1C96_0171, A0A7Y0F055)
  XMP + diphosphate = xanthine + 5-phospho-alpha-D-ribose 1-diphosphate [RHEA:10800]
